Carnitine biosynthesis in Enhydra lutris kenyoni

Class: Amine and polyamine biosynthesis. Proteins placed by automatic annotation (unreviewed entries).

Member: trimethyllysine dioxygenase (EC 1.14.11.8). Genes: LOC111139188 (A0A2Y9IEH9)
  N(6),N(6),N(6)-trimethyl-L-lysine + 2-oxoglutarate + O2 = (3S)-3-hydroxy-N(6),N(6),N(6)-trimethyl-L-lysine + succinate + CO2 [RHEA:14181]
Member: gamma-butyrobetaine dioxygenase (EC 1.14.11.1). Genes: LOC111150087 (A0A2Y9JR37)
  4-(trimethylamino)butanoate + 2-oxoglutarate + O2 = carnitine + succinate + CO2 [RHEA:24028]
